# RNA processing > organelle machinery > RNA modification > C-to-U RNA editing > PPR-type RNA editing factor activities > RNA editing factor (PDM2)

Organism: Setaria viridis
Source: MapMan bin assignment (PLAZA 5.0)

Genes assigned to this bin (1):
- LOC117857722 (pentatricopeptide repeat-containing protein At1g10910, chloroplastic)

Identifier: 16.11.3.3.4.60
Parent bin: RNA processing > organelle machinery > RNA modification > C-to-U RNA editing > PPR-type RNA editing factor activities
